DTTP biosynthesis in Luteibacter rhizovicinus DSM 16549

Class: Pyrimidine metabolism. Proteins placed by automatic annotation (unreviewed entries).

Member: thymidylate synthase (EC 2.1.1.45). Genes: thyA (BJI69_01535, A0A0G9HCN0)
  dUMP + (6R)-5,10-methylene-5,6,7,8-tetrahydrofolate = 7,8-dihydrofolate + dTMP [RHEA:12104]
